Coenzyme A biosynthesis in Streptococcus minor

Class: Cofactor biosynthesis. Proteins placed by automatic annotation (unreviewed entries).

Sub-pathway: CoA from (R)-pantothenate
Step 1 of 5: pantothenate kinase (EC 2.7.1.33). Genes: coaA (EII38_01525, A0A3P1VJ67)
  (R)-pantothenate + ATP = (R)-4'-phosphopantothenate + ADP + H(+) [RHEA:16373]
Step 4 of 5: pantetheine-phosphate adenylyltransferase (EC 2.7.7.3). Genes: coaD (EII38_07285, A0A3P1VF46)
  (R)-4'-phosphopantetheine + ATP + H(+) = 3'-dephospho-CoA + diphosphate [RHEA:19801]
Step 5 of 5: dephospho-CoA kinase (EC 2.7.1.24). Genes: coaE (EII38_03715, A0A3P1VDM4)
  3'-dephospho-CoA + ATP = ADP + CoA + H(+) [RHEA:18245]
